One subsystem of AGORA2 Bacillus velezensis L H15, a genome-scale metabolic model of Bacillus velezensis L H15, version 2.01: 23 reactions and 24 genes.

1. aspartate kinase, irreversible
   L-aspartate + ATP => 4-Phospho-L-aspartate + ADP  (cytosol)
   Genes: Bacillus_velezensis_L_H15__.RAST.CDS.2668 or Bacillus_velezensis_L_H15__.RAST.CDS.1662 or Bacillus_velezensis_L_H15__.RAST.CDS.350

2. aspartate-semialdehyde dehydrogenase, EC 1.2.1.11
   L-Aspartate 4-semialdehyde + Nicotinamide adenine dinucleotide phosphate + hydrogenphosphate <=> 4-Phospho-L-aspartate + proton + Nicotinamide adenine dinucleotide phosphate - reduced  (cytosol)
   Genes: Bacillus_velezensis_L_H15__.RAST.CDS.1661
   MetaNetX MNXR832

3. betaine-aldehyde dehydrogenase, EC 1.2.1.8
   betaine aldehyde + Water + Nicotinamide adenine dinucleotide => glycine betaine + 2 proton + Nicotinamide adenine dinucleotide - reduced  (cytosol)
   Genes: Bacillus_velezensis_L_H15__.RAST.CDS.2902
   Rhea 15308; KEGG R02565; MetaNetX MNXR96237

4. betaine-aldehyde dehydrogenase, EC 1.2.1.8
   betaine aldehyde + Water + Nicotinamide adenine dinucleotide phosphate => glycine betaine + 2 proton + Nicotinamide adenine dinucleotide phosphate - reduced  (cytosol)
   Genes: Bacillus_velezensis_L_H15__.RAST.CDS.2902
   Rhea 30070; KEGG R02566; MetaNetX MNXR96238

5. homoserine dehydrogenase (NADH), EC 1.1.1.3
   L-homoserine + Nicotinamide adenine dinucleotide <=> L-Aspartate 4-semialdehyde + proton + Nicotinamide adenine dinucleotide - reduced  (cytosol)
   Genes: Bacillus_velezensis_L_H15__.RAST.CDS.3031
   MetaNetX MNXR3044

6. homoserine dehydrogenase (NADPH), EC 1.1.1.3
   L-homoserine + Nicotinamide adenine dinucleotide phosphate <=> L-Aspartate 4-semialdehyde + proton + Nicotinamide adenine dinucleotide phosphate - reduced  (cytosol)
   Genes: Bacillus_velezensis_L_H15__.RAST.CDS.3031
   MetaNetX MNXR3045

7. homoserine kinase, EC 2.7.1.39
   ATP + L-homoserine => ADP + proton + O-phosphonato-L-homoserine(2-)  (cytosol)
   Genes: Bacillus_velezensis_L_H15__.RAST.CDS.644 or Bacillus_velezensis_L_H15__.RAST.CDS.3029
   Rhea 13988; KEGG R01771; MetaNetX MNXR100737

8. Threonine Synthase, EC 4.2.3.1
   Water + O-phosphonato-L-homoserine(2-) => hydrogenphosphate + L-threonine  (cytosol)
   Genes: Bacillus_velezensis_L_H15__.RAST.CDS.3030
   KEGG R01466; MetaNetX MNXR104846

9. L-threonine dehydrogenase, EC 1.1.1.103
   Nicotinamide adenine dinucleotide + L-threonine => L-2-amino-3-oxobutanoic acid + proton + Nicotinamide adenine dinucleotide - reduced  (cytosol)
   Genes: Bacillus_velezensis_L_H15__.RAST.CDS.1686
   MetaNetX MNXR69968

10. glycine C-acetyltransferase, EC 2.3.1.29
   Acetyl-CoA + Glycine <=> L-2-amino-3-oxobutanoic acid + Coenzyme A  (cytosol)
   Genes: Bacillus_velezensis_L_H15__.RAST.CDS.1687
   MetaNetX MNXR69171

11. L-Threonine Deaminase, EC 4.3.1.19
   L-threonine => 2-Oxobutanoate + Ammonium  (cytosol)
   Genes: Bacillus_velezensis_L_H15__.RAST.CDS.2078
   KEGG R00996; MetaNetX MNXR104714

12. 3-Phospho-D-glycerateNAD+ 2-oxidoreductase, EC 1.1.1.95
   3-Phospho-D-glycerate + Nicotinamide adenine dinucleotide <=> 3-phosphonatooxypyruvate(3-) + proton + Nicotinamide adenine dinucleotide - reduced  (cytosol)
   Genes: Bacillus_velezensis_L_H15__.RAST.CDS.2214
   MetaNetX MNXR4184

13. Phosphoserine Transaminase, EC 2.6.1.52
   3-phosphonatooxypyruvate(3-) + L-glutamate => 2-Oxoglutarate + O-Phospho-L-serine  (cytosol)
   Genes: Bacillus_velezensis_L_H15__.RAST.CDS.961
   Rhea 14332; KEGG R04173; MetaNetX MNXR103225

14. Phosphoserine Phosphatase (L-Serine), EC 3.1.3.3
   Water + O-Phospho-L-serine => hydrogenphosphate + L-serine  (cytosol)
   Genes: Bacillus_velezensis_L_H15__.RAST.CDS.456
   Rhea 21211; KEGG R00582; MetaNetX MNXR103260

15. glycine hydroxymethyltransferase
   L-serine + 5,6,7,8-Tetrahydrofolate => Glycine + Water + 5,10-Methylenetetrahydrofolate  (cytosol)
   Genes: Bacillus_velezensis_L_H15__.RAST.CDS.3526

16. glycine-cleavage complex, EC 1.4.4.2
   Glycine + proton + Lipoylprotein => S-Aminomethyldihydrolipoylprotein + Carbon dioxide  (cytosol)
   Genes: Bacillus_velezensis_L_H15__.RAST.CDS.2386 or Bacillus_velezensis_L_H15__.RAST.CDS.2387
   MetaNetX MNXR55549

17. glycine cleavage complex, EC 2.1.2.10
   S-Aminomethyldihydrolipoylprotein + 5,6,7,8-Tetrahydrofolate => Dihydrolipolprotein + 5,10-Methylenetetrahydrofolate + Ammonium  (cytosol)
   Genes: Bacillus_velezensis_L_H15__.RAST.CDS.3084 and Bacillus_velezensis_L_H15__.RAST.CDS.2388
   MetaNetX MNXR82977

18. glycine-cleavage complex, EC 1.8.1.4
   Dihydrolipolprotein + Nicotinamide adenine dinucleotide => proton + Lipoylprotein + Nicotinamide adenine dinucleotide - reduced  (cytosol)
   Genes: (unknown gene and Bacillus_velezensis_L_H15__.RAST.CDS.3084) or (Bacillus_velezensis_L_H15__.RAST.CDS.3084 and Bacillus_velezensis_L_H15__.RAST.CDS.2387 and Bacillus_velezensis_L_H15__.RAST.CDS.2386)
   MetaNetX MNXR2572

19. serine-pyruvate aminotransferase, EC 2.6.1.51
   Pyruvate + L-serine <=> L-alanine + 3-hydroxypyruvate  (cytosol)
   Genes: Bacillus_velezensis_L_H15__.RAST.CDS.3053 and Bacillus_velezensis_L_H15__.RAST.CDS.3053
   KEGG R00585; MetaNetX MNXR104504

20. glycerate dehydrogenase, EC 1.1.1.29
   proton + 3-hydroxypyruvate + Nicotinamide adenine dinucleotide - reduced <=> D-glycerate + Nicotinamide adenine dinucleotide  (cytosol)
   Genes: Bacillus_velezensis_L_H15__.RAST.CDS.1945 or Bacillus_velezensis_L_H15__.RAST.CDS.3292
   MetaNetX MNXR2769

21. Glycerate dehydrogenase (NADP), EC 1.1.1.79, 1.1.1.81
   proton + 3-hydroxypyruvate + Nicotinamide adenine dinucleotide phosphate - reduced <=> D-glycerate + Nicotinamide adenine dinucleotide phosphate  (cytosol)
   Genes: Bacillus_velezensis_L_H15__.RAST.CDS.3292 or Bacillus_velezensis_L_H15__.RAST.CDS.1945
   MetaNetX MNXR3016

22. phosphoserine phosphatase (d_Serine), EC 3.1.3.3
   Water + D-O-Phosphoserine => hydrogenphosphate + D-serine  (cytosol)
   Genes: Bacillus_velezensis_L_H15__.RAST.CDS.456
   MetaNetX MNXR4485

23. d_Serine deaminase, EC 4.3.1.18
   D-serine => Ammonium + Pyruvate  (cytosol)
   Genes: Bacillus_velezensis_L_H15__.RAST.CDS.2284
   MetaNetX MNXR84189

Subsystem: Glycine, serine, alanine, and threonine metabolism